DUMP biosynthesis in Acinetobacter pragensis

Class: Pyrimidine metabolism. Proteins placed by automatic annotation (unreviewed entries).

Sub-pathway: dUMP from dCTP (dUTP route)
Step 1 of 2: dCTP deaminase (EC 3.5.4.13). Genes: dcd (AZH43_00685, A0A151Y6Q4)
  dCTP + H2O + H(+) = dUTP + NH4(+) [RHEA:22680]
Step 2 of 2: dUTP diphosphatase (EC 3.6.1.23). Genes: dut (AZH43_14885, A0A151Y006)
  dUTP + H2O = dUMP + diphosphate + H(+) [RHEA:10248]
